# DNA damage response > DNA repair mechanisms > mismatch repair (MMR) > MSH2-x mismatch repair heterodimers > MSH2 component

Organism: Galdieria sulphuraria
Source: MapMan bin assignment (Mercator4 X4, Ensembl Plants 39)

Genes assigned to this bin (1):
- Gasu_29550 (DNA mismatch repair protein MutS)

Identifier: 14.5.4.1.1
Parent bin: DNA damage response > DNA repair mechanisms > mismatch repair (MMR) > MSH2-x mismatch repair heterodimers
